Organism: Anacardium occidentale
Source: CashewCyc enzyme list, placed on PMN pathways by enzyme name (computationally predicted pathway/genome database)

Reactions in order:
1. L-aspartate + dioxygen => H+ + 2-iminosuccinate + hydrogen peroxide (EC 1.4.3.16)
   enzyme: L-aspartate oxidase, encoded by Anaoc.0014s0980, Anaoc.0006s0323, Anaoc.0088s0007, Anaoc.0615s0011
2. 2-iminosuccinate + glycerone phosphate => quinolinate + 2 H2O + phosphate (EC 2.5.1.72)
   enzyme: quinolinate synthase, encoded by Anaoc.0004s1763
3. 5-phospho-α-D-ribose 1-diphosphate + quinolinate + 2 H+ => β-nicotinate D-ribonucleotide + diphosphate + CO2 (EC 2.4.2.19)
   enzyme: quinolinate phosphoribosyltransferase (decarboxylating), encoded by Anaoc.0003s2012
4. β-nicotinate D-ribonucleotide + ATP + H+ => nicotinate adenine dinucleotide + diphosphate (EC 2.7.7.18)
   enzyme: nicotinate-mononucleotide adenylyltransferase, encoded by Anaoc.0001s2655, Anaoc.0001s2656
5. ammonium + ATP + nicotinate adenine dinucleotide => H+ + AMP + diphosphate + NAD+ (EC 6.3.1.5)
   no enzyme is linked to this step in the database
6. ATP + nicotinate adenine dinucleotide + L-glutamine + H2O => H+ + L-glutamate + AMP + diphosphate + NAD+ (EC 6.3.5.1)
   enzyme: NAD+ synthetase, glutamine dependent, encoded by Anaoc.0015s0202
   follows step 4

Genes (9): Anaoc.0014s0980, Anaoc.0006s0323, Anaoc.0088s0007, Anaoc.0615s0011, Anaoc.0004s1763, Anaoc.0003s2012, Anaoc.0001s2655, Anaoc.0001s2656, Anaoc.0015s0202

The pathway described above is: NAD de novo biosynthesis I (from aspartate)

Identifier: PYRIDNUCSYN-PWY
Synonyms: nicotinamide adenine dinucleotide biosynthesis
Pathway class: NAD Biosynthesis
Evidence in the reference record: experimental

Summary (from the reference record of this pathway):
General background Nicotinamide adenine dinucleotide (NAD) and its phosphorylated derivative, nicotinamide adenine dinucleotide phosphate (NADP) are two of the most important coenzymes in redox reactions in the cell. Generally, NAD is involved in catabolic reactions, while NADP is involved in anabolic reactions. Because of the positive charge on the nitrogen atom in the nicotinamide ring, the oxidized forms of these compounds are often depicted as NAD+ and NADP+, respectively. Most oxidation reactions in cells are accomplished by the removal of hydrogen atoms. In reactions where NAD or NADP participate, two hydrogen atoms are typically removed from the substrate. During the reduction of NAD+ (or NADP+) the molecule acquires two electrons and one proton, while the second proton is released into the medium. Thus a typical reaction involving NAD is in the form: NAD+ + 2H -> NADH + H+ Additional roles for NAD in the cell have been suggested, including involvement in transcriptional regulation, longevity, and age-associated diseases. In yeast, it has been shown that NAD affects longevity and transcriptional silencing through the regulation of the Sir2p family of NAD-dependent deacetylases [PMID 12648681, 14724176]. NAD is synthesized via two major pathway families in both prokaryotic and eukaryotic systems; the de novo pathway, and the salvage pathway. About this pathway As a general rule, most prokaryotes utilize the aspartate de novo pathway, in which the nicotinate moiety of NAD is synthesized from aspartate [PMID 11153263], while in eukaryotes, the de novo pathway starts with tryptophan [PMID 12062417] (NAD de novo biosynthesis II (from tryptophan)). The first attempt to elucidate a procaryotic pathway to NAD was reported by Ortega and Brown in 1960 [PMID 13731310]. They implicated (incorrectly) glycerol and a dicarboxylic acid as precursors in the synthesis of the pyridine ring of NAD in E. coli. Subsequent work by Chandler et al. [PMID 4321550] established that L-aspartate is the dicarboxylic acid precursor. Suzuki et al., in 1973, established that the three carbon precursor is dihydroxyacetone phosphate (DHAP) and not glycerol [PMID 4351074]. In addition, Andreoli et al demonstrated that quinolinate was a key intermediate in this pathway [PMID 14013029]. Eventually it became clear that quinolinate is indeed a precursor, not only in this pathway, but in all known NAD biosynthetic pathways. In plants: In plants current evidence strongly supports the NAD biosynthetic route from L-aspartate. However, the finding of gene homologs encoding enzymes of the early steps in the kynurenine pathway (NAD de novo biosynthesis II (from tryptophan) in the genome sequence of rice (Oryza sativa) does not rule out this pathway in monocotyledones and remains to be further investigated [PMID 16698895] [PMID 14977569]. The genome of the dicotyledonous plant Arabidopsis thaliana contains homologs to all genes that encode enzymatic steps in the corresponding bacterial pathway (this pathway). Many of those homologous sequences are found in cDNA databases [PMID 14593172] which indicates their transcription and functional role as protein encoding genes. The first reaction is the conversion of L-aspartate to iminoaspartate catalyzed by the L-aspartate oxidase (AO). This enzyme has been partially purified from cotton [PMID 6338879]. The cDNA has also been isolated from Arabidopsis thaliana and its molecular function confirmed through functional complementation of L-aspartate oxidase deficient E. coli mutants (nadB-) [PMID 16698895]. It should be pointed out that the catalyzed reaction differs from the enzyme of the same name, assigned to EC 1.4.3.16, which deaminates L-aspartate forming oxaloacetate and NH3. Comparable to the L-aspartate oxidase of Arabidopsis thaliana the quinolinate synthase (QS) of this plant has been identified using a genomic approach. It could be demonstrated that the recombinant protein complemented quinolinate synthase deficient E. coli mutants (nadA-) as well as the embryo-lethal phenotype of the homozygous allele in Arabidopsis [PMID 16698895]. The third reaction in the early steps of NAD biosynthesis from L-aspartate is catalyzed by quinolinate phosphoribosyltransferase (QPRtase) which has been isolated and characterized from different plants [PMID 4422841] [PMID 11198422] [PMID 16698895]. The enzyme catalyzes the formation of nicotinate mononucleotide (NaMN) the first intermediate that is also a component of the NAD recycling cycle [PMID 16714307]. The activity of the last two enzymes of the pathway, nicotinic-acid mononucleotide adenylyltransferase (NaMN-AT) and NAD synthase (NAD-S) has been determined in tobacco. For Arabidopsis thaliana those enzymes have been shown to exist as homologs in the genome, each of them encoded by a single gene [PMID 16698895] [PMID 14977569] but their biochemical function remains to be confirmed.
